# Vesicle trafficking > post-Golgi trafficking > clathrin coated vesicle (CCV) machinery > AP-4 vacuole cargo adaptor complex > small subunit sigma (AP4S)

Organism: Phyllostachys edulis
Source: MapMan bin assignment (PLAZA 5.0)

Genes assigned to this bin (2):
- PH02Gene38925
- PH02Gene18451

Identifier: 22.3.1.5.4
Parent bin: Vesicle trafficking > post-Golgi trafficking > clathrin coated vesicle (CCV) machinery > AP-4 vacuole cargo adaptor complex
